Dimethylallyl diphosphate biosynthesis in Pseudogymnoascus verrucosus

Class: Isoprenoid biosynthesis. Proteins placed by automatic annotation (unreviewed entries).

Sub-pathway: dimethylallyl diphosphate from isopentenyl diphosphate
Step 1 of 1: isopentenyl-diphosphate Delta-isomerase (EC 5.3.3.2). Genes: IDI1 (VE01_01361, A0A1B8GWW5)
  isopentenyl diphosphate = dimethylallyl diphosphate [RHEA:23284]
